NADH dehydrogenase in Opitutaceae bacterium TAV5

Genome GCA_000242935.3 (Verrucomicrobiota); 14 of 15 orthologous groups present.

- NuoB, NADH:ubiquinone oxidoreductase 20 kD subunit (chain B) or related Fe-S oxidoreductase (COG0377; EC 7.1.1.2): OPIT5_14180 (AHF91187.1, 178 aa), OPIT5_21990 (AHF92514.1, 199 aa)
  a ubiquinone + NADH + 5 H(+)(in) = a ubiquinol + NAD(+) + 4 H(+)(out)
- NuoD, NADH:ubiquinone oxidoreductase 49 kD subunit (chain D) (COG0649; EC 7.1.1.2): OPIT5_14170 (AHF91185.1, 412 aa), OPIT5_21980 (AHF92512.1, 361 aa)
  a ubiquinone + NADH + 5 H(+)(in) = a ubiquinol + NAD(+) + 4 H(+)(out)
- NuoK, NADH:ubiquinone oxidoreductase subunit 11 or 4L (chain K) (COG0713; EC 7.1.1.2): OPIT5_14135 (AHF91178.1, 101 aa), OPIT5_21960 (AHF92508.1, 115 aa)
  a ubiquinone + NADH + 5 H(+)(in) = a ubiquinol + NAD(+) + 4 H(+)(out)
- NuoA, NADH:ubiquinone oxidoreductase subunit 3 (chain A) (COG0838; EC 7.1.1.2): OPIT5_18775 (AHF91961.1, 125 aa), OPIT5_21995 (AHF92515.1, 125 aa)
  a ubiquinone + NADH + 5 H(+)(in) = a ubiquinol + NAD(+) + 4 H(+)(out)
- NuoJ, NADH:ubiquinone oxidoreductase subunit 6 (chain J) (COG0839; EC 7.1.1.2): OPIT5_14140 (AHF91179.1, 184 aa), OPIT5_21965 (AHF92509.1, 181 aa)
  a ubiquinone + NADH + 5 H(+)(in) = a ubiquinol + NAD(+) + 4 H(+)(out)
- NuoC, NADH:ubiquinone oxidoreductase 27 kD subunit (chain C) (COG0852; EC 7.1.1.2): OPIT5_14175 (AHF91186.1, 219 aa), OPIT5_21985 (AHF92513.1, 196 aa)
  a ubiquinone + NADH + 5 H(+)(in) = a ubiquinol + NAD(+) + 4 H(+)(out)
- NuoH, NADH:ubiquinone oxidoreductase subunit 1 (chain H) (COG1005; EC 7.1.1.2): OPIT5_14150 (AHF91181.1, 393 aa), OPIT5_21970 (AHF92510.1, 396 aa)
  a ubiquinone + NADH + 5 H(+)(in) = a ubiquinol + NAD(+) + 4 H(+)(out)
- NuoN, NADH:ubiquinone oxidoreductase subunit 2 (chain N) (COG1007; EC 7.1.1.2): OPIT5_14120 (AHF91175.1, 516 aa), OPIT5_21940 (AHF92504.1, 496 aa)
  a ubiquinone + NADH + 5 H(+)(in) = a ubiquinol + NAD(+) + 4 H(+)(out)
- NuoM, NADH:ubiquinone oxidoreductase subunit 4 (chain M) (COG1008; EC 7.1.1.2): OPIT5_14125 (AHF91176.1, 513 aa), OPIT5_21945 (AHF92505.1, 500 aa), OPIT5_21950 (AHF92506.1, 521 aa)
  a ubiquinone + NADH + 5 H(+)(in) = a ubiquinol + NAD(+) + 4 H(+)(out)
- NuoL, Membrane H+-translocase/NADH:ubiquinone oxidoreductase subunit 5 (chain L)/Multisubunit Na+/H+ antiporter, MnhA subunit (COG1009; EC 7.1.1.2): OPIT5_14130 (AHF91177.1, 634 aa), OPIT5_21955 (AHF92507.1, 673 aa), OPIT5_25510 (AHF93069.1, 820 aa)
  a ubiquinone + NADH + 5 H(+)(in) = a ubiquinol + NAD(+) + 4 H(+)(out)
- NuoG, NADH dehydrogenase/NADH:ubiquinone oxidoreductase 75 kD subunit (chain G) (COG1034; EC 7.1.1.2): OPIT5_14155 (AHF91182.1, 604 aa)
  a ubiquinone + NADH + 5 H(+)(in) = a ubiquinol + NAD(+) + 4 H(+)(out)
- NuoI, Formate hydrogenlyase subunit 6/NADH:ubiquinone oxidoreductase 23 kD subunit (chain I) (COG1143; EC 7.1.1.2): OPIT5_14145 (AHF91180.1, 182 aa), OPIT5_19275 (AHF92052.1, 270 aa), OPIT5_21975 (AHF92511.1, 216 aa), OPIT5_29045 (AHF93643.1, 572 aa)
  a ubiquinone + NADH + 5 H(+)(in) = a ubiquinol + NAD(+) + 4 H(+)(out)
- NuoF, NADH:ubiquinone oxidoreductase, NADH-binding 51 kD subunit (chain F) (COG1894; EC 7.1.1.2): OPIT5_14160 (AHF91183.1, 451 aa)
  a ubiquinone + NADH + 5 H(+)(in) = a ubiquinol + NAD(+) + 4 H(+)(out)
- NuoE, NADH:ubiquinone oxidoreductase 24 kD subunit (chain E) (COG1905; EC 7.1.1.2): OPIT5_14165 (AHF91184.1, 163 aa)
  a ubiquinone + NADH + 5 H(+)(in) = a ubiquinol + NAD(+) + 4 H(+)(out)
Not found in this genome: NDUFA12 (COG3761)
